Organism: Novilysobacter ciconiae. Proteins placed by automatic annotation (unreviewed entries).

Sub-pathway: L-ornithine and urea from L-arginine
Step 1 of 1: arginase (EC 3.5.3.1). Genes: rocF (INQ41_01590, A0A7S6UGI6)
  L-arginine + H2O = urea + L-ornithine [RHEA:20569]

Pathway: urea cycle (nitrogen metabolism) in Novilysobacter ciconiae.
